Organism: Petunia inflata
Source: PlantRegMap
Method: promoter scan with the factor's binding motif, no further support

Genes with the motif in their promoter (812):
Peinf101Ctg11955250g00001, Peinf101Ctg13309530g00001, Peinf101Ctg13416702g00001, Peinf101Ctg13470270g00001, Peinf101Ctg13741687g00001, Peinf101Ctg13778022g00004, Peinf101Ctg13824208g00014, Peinf101Scf00001g02027, Peinf101Scf00001g17025, Peinf101Scf00001g22029, Peinf101Scf00001g23004, Peinf101Scf00007g05013, Peinf101Scf00015g04006, Peinf101Scf00019g02023, Peinf101Scf00019g19016, Peinf101Scf00019g21005, Peinf101Scf00019g24013, Peinf101Scf00022g01018, Peinf101Scf00022g05053, Peinf101Scf00032g12018, Peinf101Scf00032g21006, Peinf101Scf00036g12012, Peinf101Scf00038g11017, Peinf101Scf00039g13004, Peinf101Scf00039g13005,
Peinf101Scf00039g21012, Peinf101Scf00041g12008, Peinf101Scf00041g13003, Peinf101Scf00042g06012, Peinf101Scf00044g11012, Peinf101Scf00049g06004, Peinf101Scf00049g10029, Peinf101Scf00051g05028, Peinf101Scf00052g06028, Peinf101Scf00055g05018, Peinf101Scf00055g10002, Peinf101Scf00055g19010, Peinf101Scf00056g19004, Peinf101Scf00060g01011, Peinf101Scf00060g13017, Peinf101Scf00061g02028, Peinf101Scf00061g07002, Peinf101Scf00061g07049, Peinf101Scf00066g01001, Peinf101Scf00066g01020, Peinf101Scf00068g04022, Peinf101Scf00070g12010, Peinf101Scf00070g14020, Peinf101Scf00073g05015, Peinf101Scf00073g12018,
Peinf101Scf00078g01013, Peinf101Scf00081g00017, Peinf101Scf00085g07013, Peinf101Scf00085t07001, Peinf101Scf00086g00017, Peinf101Scf00091g21009, Peinf101Scf00091g24009, Peinf101Scf00096g00018, Peinf101Scf00100g01008, Peinf101Scf00102g15009, Peinf101Scf00104g01005, Peinf101Scf00111g00036, Peinf101Scf00111g00044, Peinf101Scf00116g08011, Peinf101Scf00116g11047, Peinf101Scf00116g11051, Peinf101Scf00122g05024, Peinf101Scf00123g05005, Peinf101Scf00125g02025, Peinf101Scf00132g04008, Peinf101Scf00132g10009, Peinf101Scf00133g06015, Peinf101Scf00137g02010, Peinf101Scf00140g09001, Peinf101Scf00140g25008,
Peinf101Scf00140g33001, Peinf101Scf00145g05003, Peinf101Scf00145g14009, Peinf101Scf00146g04055, Peinf101Scf00146g15057, Peinf101Scf00146g17039, Peinf101Scf00148g00021, Peinf101Scf00148g02014, Peinf101Scf00150g07009, Peinf101Scf00150g08010, Peinf101Scf00150g11022, Peinf101Scf00152g02017, Peinf101Scf00152g12002, Peinf101Scf00159g10012, Peinf101Scf00159t10001, Peinf101Scf00167g08014, Peinf101Scf00168g03006, Peinf101Scf00169g17016, Peinf101Scf00170g04016, Peinf101Scf00170g06023, Peinf101Scf00172g01002, Peinf101Scf00173g04016, Peinf101Scf00174g01005, Peinf101Scf00174g02012, Peinf101Scf00174g08003,
Peinf101Scf00175g06016, Peinf101Scf00175g11019, Peinf101Scf00175g15014, Peinf101Scf00175g16026, Peinf101Scf00176g00016, Peinf101Scf00178g11016, Peinf101Scf00178g11017, Peinf101Scf00179g00011, Peinf101Scf00181g04009, Peinf101Scf00181g11002, Peinf101Scf00190g04004, Peinf101Scf00191g33010, Peinf101Scf00191g47032, Peinf101Scf00193g08011, Peinf101Scf00195g11001, Peinf101Scf00197g16021, Peinf101Scf00197g20018, Peinf101Scf00197g24013, Peinf101Scf00197g29031, Peinf101Scf00197g32015, Peinf101Scf00205g07016, Peinf101Scf00206g04012, Peinf101Scf00208g03001, Peinf101Scf00217g04015, Peinf101Scf00221g14018,
Peinf101Scf00227g07012, Peinf101Scf00229g02029, Peinf101Scf00229g10002, Peinf101Scf00229g11006, Peinf101Scf00231g14005, Peinf101Scf00234g13010, Peinf101Scf00236g00012, Peinf101Scf00236g00015, Peinf101Scf00236g12019, Peinf101Scf00239g04023, Peinf101Scf00239g16005, Peinf101Scf00244g08014, Peinf101Scf00244g13026, Peinf101Scf00244g19029, Peinf101Scf00248g01033, Peinf101Scf00251g17018, Peinf101Scf00251g19015, Peinf101Scf00251g20013, Peinf101Scf00252g03017, Peinf101Scf00252g05012, Peinf101Scf00255g05036, Peinf101Scf00255g10036, Peinf101Scf00256g00014, Peinf101Scf00256g03012, Peinf101Scf00256g08020,
Peinf101Scf00260g15014, Peinf101Scf00261g14008, Peinf101Scf00262g03027, Peinf101Scf00262g06045, Peinf101Scf00264g03003, Peinf101Scf00264g06028, Peinf101Scf00265g03025, Peinf101Scf00265g05024, Peinf101Scf00267g08014, Peinf101Scf00284g03024, Peinf101Scf00284g03028, Peinf101Scf00297g04026, Peinf101Scf00300g11006, Peinf101Scf00301g01009, Peinf101Scf00301g05022, Peinf101Scf00303g14010, Peinf101Scf00304g02004, Peinf101Scf00304g15004, Peinf101Scf00304g19002, Peinf101Scf00305g04012, Peinf101Scf00307g00007, Peinf101Scf00317g04026, Peinf101Scf00318g14007, Peinf101Scf00330g00011, Peinf101Scf00330g07017,
Peinf101Scf00330g10035, Peinf101Scf00331g00003, Peinf101Scf00331g02010, Peinf101Scf00336g22001, Peinf101Scf00337g03023, Peinf101Scf00339g03022, Peinf101Scf00339g06004, Peinf101Scf00342g02014, Peinf101Scf00342g12010, Peinf101Scf00345g06009, Peinf101Scf00347g12002, Peinf101Scf00356g00020, Peinf101Scf00357g02021, Peinf101Scf00357g04012, Peinf101Scf00357g05022, Peinf101Scf00359g05021, Peinf101Scf00359g08034, Peinf101Scf00362g09016, Peinf101Scf00364g10025, Peinf101Scf00371g04029, Peinf101Scf00373g01009, Peinf101Scf00373g09022, Peinf101Scf00373g26010, Peinf101Scf00377g01026, Peinf101Scf00381g20016,
Peinf101Scf00382g17001, Peinf101Scf00384g07036, Peinf101Scf00384g07037, Peinf101Scf00384g07038, Peinf101Scf00386g00006, Peinf101Scf00386g04006, Peinf101Scf00386g05006, Peinf101Scf00391g05007, Peinf101Scf00393g04002, Peinf101Scf00395g04019, Peinf101Scf00400g01006, Peinf101Scf00400g06013, Peinf101Scf00400g06017, Peinf101Scf00405g09007, Peinf101Scf00408g07003, Peinf101Scf00408g08018, Peinf101Scf00413g06022, Peinf101Scf00415g07008, Peinf101Scf00415g15021, Peinf101Scf00415g16011, Peinf101Scf00418g11021, Peinf101Scf00421g05012, Peinf101Scf00423g12007, Peinf101Scf00428g00016, Peinf101Scf00437g05014,
Peinf101Scf00437g10020, Peinf101Scf00441g08013, Peinf101Scf00442g05016, Peinf101Scf00445g12021, Peinf101Scf00452g03020, Peinf101Scf00457g24006, Peinf101Scf00458g00006, Peinf101Scf00458g02011, Peinf101Scf00461g09004, Peinf101Scf00469g02017, Peinf101Scf00471g11020, Peinf101Scf00471g11024, Peinf101Scf00471g12011, Peinf101Scf00478g10014, Peinf101Scf00480g11015, Peinf101Scf00482g01003, Peinf101Scf00482g06040, Peinf101Scf00486g03031, Peinf101Scf00487g02002, Peinf101Scf00487g16023, Peinf101Scf00497g05002, Peinf101Scf00500g03003, Peinf101Scf00500g08025, Peinf101Scf00500g14044, Peinf101Scf00506g10029,
Peinf101Scf00506g11022, Peinf101Scf00516g06015, Peinf101Scf00523g01013, Peinf101Scf00523g02003, Peinf101Scf00525g01001, Peinf101Scf00540g00019, Peinf101Scf00540g02006, Peinf101Scf00540g03003, Peinf101Scf00540t05001, Peinf101Scf00544g02011, Peinf101Scf00545g01020, Peinf101Scf00553g00021, Peinf101Scf00554g03013, Peinf101Scf00554g06026, Peinf101Scf00555g02015, Peinf101Scf00559g13006, Peinf101Scf00559g19012, Peinf101Scf00565g10014, Peinf101Scf00567g04005, Peinf101Scf00571g22010, Peinf101Scf00571g22011, Peinf101Scf00575g05027, Peinf101Scf00578g02018, Peinf101Scf00578g05031, Peinf101Scf00580g02024,
Peinf101Scf00580g04017, Peinf101Scf00584g00011, Peinf101Scf00586g05001, Peinf101Scf00588g00017, Peinf101Scf00590g13006, Peinf101Scf00590g33014, Peinf101Scf00590g36002, Peinf101Scf00594g08003, Peinf101Scf00594g16002, Peinf101Scf00594g20003, Peinf101Scf00596g01004, Peinf101Scf00604g04011, Peinf101Scf00612g00004, Peinf101Scf00614g06025, Peinf101Scf00615g00013, Peinf101Scf00633g01021, Peinf101Scf00633g05023, Peinf101Scf00633g07029, Peinf101Scf00633g07043, Peinf101Scf00634g10019, Peinf101Scf00635g05007, Peinf101Scf00639g01015, Peinf101Scf00641g00011, Peinf101Scf00641g01028, Peinf101Scf00645g04003,
Peinf101Scf00650g03003, Peinf101Scf00650g10052, Peinf101Scf00650g15004, Peinf101Scf00650g16033, Peinf101Scf00650g16035, Peinf101Scf00650g20040, Peinf101Scf00650g26027, Peinf101Scf00650g27060, Peinf101Scf00652g06014, Peinf101Scf00652g11016, Peinf101Scf00657g07004, Peinf101Scf00659g00011, Peinf101Scf00664g14032, Peinf101Scf00665g00010, Peinf101Scf00665g08036, Peinf101Scf00665g08043, Peinf101Scf00665g09005, Peinf101Scf00665g13017, Peinf101Scf00665g17015, Peinf101Scf00665t02001, Peinf101Scf00668g03016, Peinf101Scf00671g01019, Peinf101Scf00674g06003, Peinf101Scf00677g11007, Peinf101Scf00679g00017,
Peinf101Scf00679g11006, Peinf101Scf00680g07017, Peinf101Scf00686g00021, Peinf101Scf00688g11004, Peinf101Scf00688g11022, Peinf101Scf00692g02009, Peinf101Scf00692g16008, Peinf101Scf00694g01014, Peinf101Scf00699g01031, Peinf101Scf00705g01009, Peinf101Scf00713g03027, Peinf101Scf00713g05020, Peinf101Scf00719g01001, Peinf101Scf00721g04021, Peinf101Scf00723g01004, Peinf101Scf00728g04010, Peinf101Scf00728g05039, Peinf101Scf00734g04010, Peinf101Scf00734g04014, Peinf101Scf00734g12031, Peinf101Scf00736g04017, Peinf101Scf00737g10004, Peinf101Scf00737g12018, Peinf101Scf00738g02025, Peinf101Scf00743g08004,
Peinf101Scf00753g07024, Peinf101Scf00756g05043, Peinf101Scf00766g05015, Peinf101Scf00772g10009, Peinf101Scf00774g07010, Peinf101Scf00781g01004, Peinf101Scf00782g02052, Peinf101Scf00782g02056, Peinf101Scf00782g10039, Peinf101Scf00789g03002, Peinf101Scf00791g08033, Peinf101Scf00791g13046, Peinf101Scf00792g03013, Peinf101Scf00792g05034, Peinf101Scf00792g06027, Peinf101Scf00793g03019, Peinf101Scf00795t03001, Peinf101Scf00809g02017, Peinf101Scf00809g05021, Peinf101Scf00809g05033, Peinf101Scf00811g00047, Peinf101Scf00822g02002, Peinf101Scf00824g00009, Peinf101Scf00832g04016, Peinf101Scf00835g05011,
Peinf101Scf00835g11039, Peinf101Scf00840g02006, Peinf101Scf00847g01006, Peinf101Scf00848g12016, Peinf101Scf00848g15002, Peinf101Scf00850g01012, Peinf101Scf00854g00002, Peinf101Scf00871g07013, Peinf101Scf00872g01013, Peinf101Scf00876g12005, Peinf101Scf00879t00001, Peinf101Scf00882g01008, Peinf101Scf00883g07011, Peinf101Scf00888g01018, Peinf101Scf00888g01022, Peinf101Scf00889g04005, Peinf101Scf00889g07039, Peinf101Scf00889g12027, Peinf101Scf00889t11001, Peinf101Scf00898g00043, Peinf101Scf00902g00020, Peinf101Scf00905g02012, Peinf101Scf00906g10018, Peinf101Scf00909g02001, Peinf101Scf00911g06001,
Peinf101Scf00918g02006, Peinf101Scf00920g02005, Peinf101Scf00928g04003, Peinf101Scf00928g04025, Peinf101Scf00928g09007, Peinf101Scf00928g09015, Peinf101Scf00932g01003, Peinf101Scf00936g01012, Peinf101Scf00939g02015, Peinf101Scf00946g04003, Peinf101Scf00947g07012, Peinf101Scf00951g05016, Peinf101Scf00957g01009, Peinf101Scf00958g00004, Peinf101Scf00962g01036, Peinf101Scf00962g03033, Peinf101Scf00962g05016, Peinf101Scf00962g07033, Peinf101Scf00962g08025, Peinf101Scf00962g18035, Peinf101Scf00962g19023, Peinf101Scf00962t02002, Peinf101Scf00967g03002, Peinf101Scf00967g03012, Peinf101Scf00967g05003,
Peinf101Scf00968g03014, Peinf101Scf00968g06018, Peinf101Scf00969g00014, Peinf101Scf00969g04016, Peinf101Scf00973g06044, Peinf101Scf00974g02015, Peinf101Scf00974g18005, Peinf101Scf00978g00008, Peinf101Scf00981g01037, Peinf101Scf00998g00006, Peinf101Scf01005g01011, Peinf101Scf01005g03021, Peinf101Scf01016g06009, Peinf101Scf01033g03011, Peinf101Scf01034g00020, Peinf101Scf01035g06017, Peinf101Scf01043g00019, Peinf101Scf01043g06025, Peinf101Scf01043g07003, Peinf101Scf01044g04050, Peinf101Scf01061g04014, Peinf101Scf01063g08004, Peinf101Scf01063g10013, Peinf101Scf01077g03012, Peinf101Scf01077g13024,
Peinf101Scf01077g17031, Peinf101Scf01077g20031, Peinf101Scf01093g07008, Peinf101Scf01097g05019, Peinf101Scf01099g07008, Peinf101Scf01106g00003, Peinf101Scf01110g03014, Peinf101Scf01117g04024, Peinf101Scf01130g00035, Peinf101Scf01142g05048, Peinf101Scf01142g09050, Peinf101Scf01142g10035, Peinf101Scf01142g10053, Peinf101Scf01151g00015, Peinf101Scf01151g00021, Peinf101Scf01153g04001, Peinf101Scf01155g04021, Peinf101Scf01163g03022, Peinf101Scf01164g09007, Peinf101Scf01166g04025, Peinf101Scf01166g06041, Peinf101Scf01166g07003, Peinf101Scf01168g03019, Peinf101Scf01168g03023, Peinf101Scf01168g03024,
Peinf101Scf01172g00008, Peinf101Scf01172g02033, Peinf101Scf01175g08063, Peinf101Scf01179g01010, Peinf101Scf01180g08017, Peinf101Scf01186g04026, Peinf101Scf01186g06029, Peinf101Scf01186g07035, Peinf101Scf01192g02059, Peinf101Scf01192g03004, Peinf101Scf01192g03032, Peinf101Scf01192g05053, Peinf101Scf01192g06043, Peinf101Scf01199g12010, Peinf101Scf01200g05001, Peinf101Scf01202g00006, Peinf101Scf01204g00044, Peinf101Scf01205g03029, Peinf101Scf01222g01009, Peinf101Scf01225g01056, Peinf101Scf01226g00006, Peinf101Scf01227g00006, Peinf101Scf01234g01006, Peinf101Scf01234g01021, Peinf101Scf01234g02024,
Peinf101Scf01251g04005, Peinf101Scf01259g00010, Peinf101Scf01262g03002, Peinf101Scf01262g09013, Peinf101Scf01271g02033, Peinf101Scf01271g04030, Peinf101Scf01271g06036, Peinf101Scf01271g10023, Peinf101Scf01285g02013, Peinf101Scf01290g00011, Peinf101Scf01292g03027, Peinf101Scf01292g05007, Peinf101Scf01292g07031, Peinf101Scf01294g05042, Peinf101Scf01294g07080, Peinf101Scf01294g07095, Peinf101Scf01302g02003, Peinf101Scf01317g04020, Peinf101Scf01317g08013, Peinf101Scf01317g09015, Peinf101Scf01322g00004, Peinf101Scf01326g04019, Peinf101Scf01327g00001, Peinf101Scf01329g00019, Peinf101Scf01330t00001,
Peinf101Scf01343g00009, Peinf101Scf01348g03023, Peinf101Scf01349g01002, Peinf101Scf01353g02046, Peinf101Scf01356g00033, Peinf101Scf01380g03024, Peinf101Scf01380g08048, Peinf101Scf01393g06002, Peinf101Scf01409g00021, Peinf101Scf01427g01009, Peinf101Scf01436g02012, Peinf101Scf01436g10019, Peinf101Scf01442g00016, Peinf101Scf01452g00005, Peinf101Scf01452g11022, Peinf101Scf01452g17015, Peinf101Scf01467g00017, Peinf101Scf01468g00016, Peinf101Scf01468g00036, Peinf101Scf01468g01018, Peinf101Scf01468g03038, Peinf101Scf01468g03039, Peinf101Scf01470g00014, Peinf101Scf01481g00001, Peinf101Scf01482g02029,
Peinf101Scf01482g15007, Peinf101Scf01482g15039, Peinf101Scf01484g00013, Peinf101Scf01499g00003, Peinf101Scf01502g04018, Peinf101Scf01521g00013, Peinf101Scf01533g05065, Peinf101Scf01537g00021, Peinf101Scf01538g00009, Peinf101Scf01556g01038, Peinf101Scf01556g03032, Peinf101Scf01556g05053, Peinf101Scf01556g05054, Peinf101Scf01556g09045, Peinf101Scf01556g11064, Peinf101Scf01568g05011, Peinf101Scf01579g02004, Peinf101Scf01596g00021, Peinf101Scf01604g00016, Peinf101Scf01625g01009, Peinf101Scf01632g01018, Peinf101Scf01632g05006, Peinf101Scf01632g05020, Peinf101Scf01633g02031, Peinf101Scf01633g04033,
Peinf101Scf01633g09030, Peinf101Scf01633g11008, Peinf101Scf01642g01022, Peinf101Scf01648g00020, Peinf101Scf01659g02007, Peinf101Scf01676g00022, Peinf101Scf01689g00011, Peinf101Scf01720g01010, Peinf101Scf01730g00027, Peinf101Scf01748g00021, Peinf101Scf01748g00029, Peinf101Scf01751g01014, Peinf101Scf01775g02013, Peinf101Scf01775g06031, Peinf101Scf01775g10041, Peinf101Scf01775g10050, Peinf101Scf01778g00004, Peinf101Scf01786g00009, Peinf101Scf01786g04023, Peinf101Scf01786g08008, Peinf101Scf01786g09056, Peinf101Scf01794g12009, Peinf101Scf01794g16030, Peinf101Scf01800g00001, Peinf101Scf01822g03016,
Peinf101Scf01832g00006, Peinf101Scf01844g00011, Peinf101Scf01844g05027, Peinf101Scf01844g08023, Peinf101Scf01850g00016, Peinf101Scf01853g00046, Peinf101Scf01853g05022, Peinf101Scf01853g06009, Peinf101Scf01857g01001, Peinf101Scf01889g03046, Peinf101Scf01889g04032, Peinf101Scf01889g07033, Peinf101Scf01889g10040, Peinf101Scf01903g00005, Peinf101Scf01933g01024, Peinf101Scf01933g03011, Peinf101Scf01933g04011, Peinf101Scf01938g04022, Peinf101Scf01943g00018, Peinf101Scf01947g01055, Peinf101Scf01957g00010, Peinf101Scf01961g01033, Peinf101Scf01969g00018, Peinf101Scf01969g02004, Peinf101Scf01985g02004,
Peinf101Scf01997g03032, Peinf101Scf02008g03001, Peinf101Scf02017g01065, Peinf101Scf02029g00027, Peinf101Scf02048g00003, Peinf101Scf02089g02012, Peinf101Scf02089g02020, Peinf101Scf02089g02026, Peinf101Scf02093g02004, Peinf101Scf02107g00020, Peinf101Scf02135g00004, Peinf101Scf02138g03034, Peinf101Scf02141g00028, Peinf101Scf02141g00036, Peinf101Scf02142g00019, Peinf101Scf02157g02014, Peinf101Scf02160g04021, Peinf101Scf02160g05050, Peinf101Scf02160g05054, Peinf101Scf02194g02031, Peinf101Scf02197g00006, Peinf101Scf02205g00010, Peinf101Scf02206g06032, Peinf101Scf02217g00002, Peinf101Scf02251g01012,
Peinf101Scf02259g00015, Peinf101Scf02279g04043, Peinf101Scf02312g01036, Peinf101Scf02312g04061, Peinf101Scf02312g04072, Peinf101Scf02312t03001, Peinf101Scf02318g02013, Peinf101Scf02318g02065, Peinf101Scf02318g04022, Peinf101Scf02326g01026, Peinf101Scf02339g02027, Peinf101Scf02339g03009, Peinf101Scf02339g09017, Peinf101Scf02339g10007, Peinf101Scf02361g01020, Peinf101Scf02382g03027, Peinf101Scf02382g06031, Peinf101Scf02382g08003, Peinf101Scf02382g09100, Peinf101Scf02382g09102, Peinf101Scf02395g01018, Peinf101Scf02457g00020, Peinf101Scf02522g00029, Peinf101Scf02543g01013, Peinf101Scf02544g00007,
Peinf101Scf02571g03017, Peinf101Scf02573g03015, Peinf101Scf02582g00027, Peinf101Scf02599g00006, Peinf101Scf02599g00010, Peinf101Scf02612g01020, Peinf101Scf02621t01001, Peinf101Scf02627g00008, Peinf101Scf02631g04008, Peinf101Scf02687g00046, Peinf101Scf02687g00049, Peinf101Scf02695g02046, Peinf101Scf02710g00015, Peinf101Scf02712g00012, Peinf101Scf02717g00006, Peinf101Scf02717g00007, Peinf101Scf02737g00014, Peinf101Scf02756g00010, Peinf101Scf02757g01037, Peinf101Scf02757g03063, Peinf101Scf02768g00025, Peinf101Scf02872g01031, Peinf101Scf02877g00012, Peinf101Scf02898g00002, Peinf101Scf02918g01029,
Peinf101Scf02918g01043, Peinf101Scf02941g00011, Peinf101Scf03000g00008, Peinf101Scf03038g00053, Peinf101Scf03038g00069, Peinf101Scf03039g00009, Peinf101Scf03039g00016, Peinf101Scf03039g06016, Peinf101Scf03045g00021, Peinf101Scf03097g00014, Peinf101Scf03171g02003, Peinf101Scf03171g03016, Peinf101Scf03187g02032, Peinf101Scf03242g00012, Peinf101Scf03275g01023, Peinf101Scf03278g00023, Peinf101Scf03301g00021, Peinf101Scf03315g01016, Peinf101Scf03346g00010, Peinf101Scf03352g00016, Peinf101Scf03448g00004, Peinf101Scf03456g00016, Peinf101Scf03538g01019, Peinf101Scf03539g00035, Peinf101Scf03546g00022,
Peinf101Scf03570g00012, Peinf101Scf03604g00023, Peinf101Scf03679g05014, Peinf101Scf03679g05043, Peinf101Scf03679g05064, Peinf101Scf03683g01005, Peinf101Scf03683g01022, Peinf101Scf03700g00021, Peinf101Scf03731g00033, Peinf101Scf03734g00005, Peinf101Scf03752g00007, Peinf101Scf03760g00019, Peinf101Scf03844g00008, Peinf101Scf03917g00011, Peinf101Scf03946g00002, Peinf101Scf04025g00033, Peinf101Scf04103g00001, Peinf101Scf04174g00012, Peinf101Scf04218g01028, Peinf101Scf04235g00012, Peinf101Scf04250g00009, Peinf101Scf04259g00012, Peinf101Scf04294g00010, Peinf101Scf04328g00014, Peinf101Scf04339g00007,
Peinf101Scf04355g00013, Peinf101Scf04380g00050, Peinf101Scf04399g00027, Peinf101Scf04403g03078, Peinf101Scf04431g00006, Peinf101Scf04680g00010, Peinf101Scf04736t01001, Peinf101Scf04769g00002, Peinf101Scf04890g00008, Peinf101Scf04890g00019, Peinf101Scf05096g00020, Peinf101Scf05161g00011, Peinf101Scf05229g00005, Peinf101Scf05229g00033, Peinf101Scf05251g00015, Peinf101Scf05332g00023, Peinf101Scf05352g00007, Peinf101Scf05363g00067, Peinf101Scf05398g00008, Peinf101Scf05561g00003, Peinf101Scf05577g00048, Peinf101Scf05577g00068, Peinf101Scf05592g00005, Peinf101Scf05598g00008, Peinf101Scf05600g00005,
Peinf101Scf05956g00004, Peinf101Scf05968g00004, Peinf101Scf06086g00019, Peinf101Scf06604g00003, Peinf101Scf06728g00010, Peinf101Scf06729g00009, Peinf101Scf07153g00008, Peinf101Scf07165g00013, Peinf101Scf07209g00002, Peinf101Scf07858g00004, Peinf101Scf08306g00022, Peinf101Scf08696g00011, Peinf101Scf09139t00002, Peinf101Scf09245g00002, Peinf101Scf09523g00004, Peinf101Scf09600g00005, Peinf101Scf09607g00003, Peinf101Scf09745g00005, Peinf101Scf09847g00001, Peinf101Scf10031g00005, Peinf101Scf10655g00008, Peinf101Scf10890g00004, Peinf101Scf11273g00002, Peinf101Scf11273g00021, Peinf101Scf11275g00007,
Peinf101Scf12268g00001, Peinf101Scf12583g00006, Peinf101Scf12797g00003, Peinf101Scf13249g00004, Peinf101Scf14022g00001, Peinf101Scf15340g00005, Peinf101Scf15564g00010, Peinf101Scf15726g00001, Peinf101Scf16816g00001, Peinf101Scf19518g00004, Peinf101Scf20155t00002, Peinf101Scf20185g00002

Regulon: Peinf101Scf00331g03006 targets
